A KEGG organism pathway
Organism: Pan troglodytes (chimpanzee) (Eukaryotes > Animals > Mammals > Primates)
Genes are placed on KEGG's reference pathway by orthology. The organism may not use every step.

## Interactions and regulation (reference wiring, genes placed by orthology)
* HHEX acts indirectly on PDX1.
* PDX1 induces expression of NR5A2.
* MNX1 acts indirectly on PDX1.
* ONECUT1 induces expression of PDX1.
* ONECUT1 induces expression of HNF1B and NEUROG3.
* NEUROG3 induces expression of NKX2-2, PAX6, PAX4 and NEUROD1.
* NKX2-2 acts indirectly on NKX6-1.
* HES1 inhibits NEUROG3.
* FOXA2 induces expression of PDX1.
* PDX1 induces expression of NKX6-1 and HNF4A.
* HNF4A induces expression of PKLR and SLC2A2.
* MAFA induces expression of PDX1 and INS.
* PAX6 induces expression of PDX1, IAPP, GCK and INS.
* HNF1A induces expression of HNF4A, HNF4G and FOXA3.
* NKX2-2 induces expression of INS, GCK and IAPP.
* NEUROD1 induces expression of INS, GCK and IAPP.

## Genes
* INS (449570): insulin preproprotein [K04526]
* HES1 (460942): transcription factor HES-1 [K06054]
* HNF4A (458269): hepatocyte nuclear factor 4-alpha isoform X1 [K07292]
* SLC2A2 (460848): solute carrier family 2, facilitated glucose transporter member 2 isoform X2 [K07593]
* PDX1 (452507): pancreas/duodenum homeobox protein 1 [K07594]
* MAFA (746440): transcription factor MafA [K07595]
* HHEX (450612): hematopoietically-expressed homeobox protein HHEX [K08024]
* MNX1 (745168): motor neuron and pancreas homeobox protein 1 [K08025]
* ONECUT1 (746173): hepatocyte nuclear factor 6 [K08026]
* NR5A2 (469631): nuclear receptor subfamily 5 group A member 2 isoform X1 [K08027]
* NEUROG3 (748874): neurogenin-3 [K08028]
* NKX2-2 (469894): homeobox protein Nkx-2.2 [K08029]
* NKX6-1 (471184): homeobox protein Nkx-6.1 [K08030]
* PAX6 (737387): paired box protein Pax-6 isoform X1 [K08031]
* PAX4 (472503): paired box protein Pax-4 [K08032]
* NEUROD1 (459794): neurogenic differentiation factor 1 [K08033]
* HNF1B (468227): hepatocyte nuclear factor 1-beta isoform X3 [K08034]
* FOXA2 (741408): hepatocyte nuclear factor 3-beta isoform X1 [K08035]
* HNF1A (744150): hepatocyte nuclear factor 1-alpha isoform X3 [K08036]
* HNF4G (472799): hepatocyte nuclear factor 4-gamma isoform X2 [K08037]
* FOXA3 (456143): hepatocyte nuclear factor 3-gamma [K08038]
* IAPP (741937): islet amyloid polypeptide [K08039]
* BHLHA15 (472455): class A basic helix-loop-helix protein 15 [K08040]
* PKLR (469513): pyruvate kinase PKLR isoform X1 [K12406; EC 2.7.1.40]
* GCK (737923): glucokinase isoform X1 [K12407; EC 2.7.1.2]
* RFX6 (472210): DNA-binding protein RFX6 [K19521]

This pathway is Maturity onset diabetes of the young - Pan troglodytes (chimpanzee).
KEGG pathway ptr04950
Class: Human Diseases > Endocrine and metabolic disease

About 2-5% of type II diabetic patients suffer from a monogenic disease with autosomal dominant inheritance. This monogenic form of type II diabetes is called maturity onset diabetes of the young (MODY). We now know that MODY is caused by heterozygous mutations in at least five genes encoding transcription factors: HNF4alpha (MODY1), HNF1alpha (MODY3), PDX1 (MODY4), HNF1beta (MODY5) and NEUROD1 (MODY6). MODY2, which is so far the only subtype not related to a transcription factor, is caused by mutations in the glucokinase gene. Mutations of MODY transcription factor genes lead to abnormal expression of genes involved in pancreatic islet development and metabolism.
